A KEGG organism pathway
Organism: Anabaenopsis elenkinii (Prokaryotes > Bacteria > Cyanobacteriota > Anabaenopsis)
Projected from a reference pathway through KEGG orthologs, so not all of it need apply to this organism.

[Reactions]
L-Tyrosine <=> 3-(4-Hydroxyphenyl)pyruvate. L-Tyrosine + 2-Oxoglutarate <=> 3-(4-Hydroxyphenyl)pyruvate + L-Glutamate (R00734, EC 2.6.1.1, 2.6.1.9). Catalysed by aspartate aminotransferase: IM676_15745; histidinol-phosphate aminotransferase: IM676_02830, IM676_02880, IM676_15095, hisC (IM676_18200).
3-(4-Hydroxyphenyl)pyruvate => Homogentisate. 3-(4-Hydroxyphenyl)pyruvate + Oxygen <=> Homogentisate + CO2 (R02521, EC 1.13.11.27). Catalysed by 4-hydroxyphenylpyruvate dioxygenase: hppD (IM676_17715).
3-(4-Hydroxyphenyl)pyruvate <=> 2-Hydroxy-3-(4-hydroxyphenyl)propenoate (R03342, EC 5.3.2.1). Catalysed by phenylpyruvate tautomerase: IM676_05750.
Succinate semialdehyde => Succinate. Succinate semialdehyde + NAD+ + H2O <=> Succinate + NADH + H+ (R00713, EC 1.2.1.16). Catalysed by succinate-semialdehyde dehydrogenase / glutarate-semialdehyde dehydrogenase: IM676_07665.
Succinate semialdehyde => Succinate. Succinate semialdehyde + NADP+ + H2O <=> Succinate + NADPH + H+ (R00714, EC 1.2.1.16, 1.2.1.79). Catalysed by succinate-semialdehyde dehydrogenase / glutarate-semialdehyde dehydrogenase: IM676_07665.
3,4-Dihydroxyphenylethyleneglycol <=> 3,4-Dihydroxymandelaldehyde. 3,4-Dihydroxyphenylethyleneglycol + NAD+ <=> 3,4-Dihydroxymandelaldehyde + NADH + H+ (R04880, EC 1.1.1.1). Catalysed by alcohol dehydrogenase, propanol-preferring: IM676_01755.

The pathway described above: Tyrosine metabolism - Anabaenopsis elenkinii
KEGG pathway aee00350
Class: Metabolism > Amino acid metabolism
